Pathway: Lipoic acid metabolism - Carex rostrata (bottle sedge)
KEGG pathway crot00785
Organism: Carex rostrata (bottle sedge) (Eukaryotes > Plants > Monocots > Sedge family)
The steps and any description are KEGG's general ones. This genome's genes are matched to them by orthology.
Only part of this genome's gene assignments is listed here.
Class: Metabolism > Metabolism of cofactors and vitamins

Glycine cleavage system (module M00621, partly present)
Step 1: Glycine + Lipoylprotein => [Protein]-S8-aminomethyldihydrolipoyllysine + CO2. Reaction R03425.
Step 2: [Protein]-S8-aminomethyldihydrolipoyllysine + Tetrahydrofolate <=> Dihydrolipoylprotein + 5,10-Methylenetetrahydrofolate + Ammonia (R04125, EC 2.1.2.10). Catalysed by glycine cleavage system T protein (aminomethyltransferase): 144569507.
Step 3: Dihydrolipoylprotein <=> Lipoylprotein. Dihydrolipoylprotein + NAD+ <=> Lipoylprotein + NADH + H+ (R03815, EC 1.8.1.4). Catalysed by dihydrolipoyl dehydrogenase: 144556987.
Step 4: From the substrate of step 2: Glycine + Tetrahydrofolate => Ammonia + 5,10-Methylenetetrahydrofolate. Glycine + Tetrahydrofolate + NAD+ <=> 5,10-Methylenetetrahydrofolate + Ammonia + CO2 + NADH + H+ (R01221, EC 1.4.1.27). Catalysed by dihydrolipoyl dehydrogenase: 144556987; glycine cleavage system T protein (aminomethyltransferase): 144569507; glycine cleavage system H protein: 144561785.

Further reactions
- Enzyme N6-(dihydrolipoyl)lysine <=> Enzyme N6-(lipoyl)lysine. Enzyme N6-(dihydrolipoyl)lysine + NAD+ <=> Enzyme N6-(lipoyl)lysine + NADH + H+ (R07618, EC 1.8.1.4). Catalysed by dihydrolipoyl dehydrogenase: 144556987.
- Links Thiamin diphosphate + 3-Methyl-2-oxobutanoic acid and 2-Methyl-1-hydroxypropyl-ThPP. 3-Methyl-2-oxobutanoic acid + Thiamin diphosphate <=> 2-Methyl-1-hydroxypropyl-ThPP + CO2 (R07599, EC 1.2.4.4). Catalysed by 2-oxoisovalerate dehydrogenase E1 component subunit alpha: 144552547.
- Links 2-Methyl-1-hydroxypropyl-ThPP + Enzyme N6-(lipoyl)lysine and Thiamin diphosphate + [Dihydrolipoyllysine-residue (2-methylpropanoyl)transferase] S-(2-methylpropanoyl)dihydrolipoyllysine. 2-Methyl-1-hydroxypropyl-ThPP + Enzyme N6-(lipoyl)lysine <=> [Dihydrolipoyllysine-residue (2-methylpropanoyl)transferase] S-(2-methylpropanoyl)dihydrolipoyllysine + Thiamin diphosphate (R07600, EC 1.2.4.4). Catalysed by 2-oxoisovalerate dehydrogenase E1 component subunit alpha: 144552547.
- Links Thiamin diphosphate + 4-Methyl-2-oxopentanoate and 3-Methyl-1-hydroxybutyl-ThPP. 4-Methyl-2-oxopentanoate + Thiamin diphosphate <=> 3-Methyl-1-hydroxybutyl-ThPP + CO2 (R07601, EC 1.2.4.4). Catalysed by 2-oxoisovalerate dehydrogenase E1 component subunit alpha: 144552547.
- Links 3-Methyl-1-hydroxybutyl-ThPP + Enzyme N6-(lipoyl)lysine and Thiamin diphosphate + [Dihydrolipoyllysine-residue (2-methylpropanoyl)transferase] S-(3-methylbutanoyl)dihydrolipoyllysine. 3-Methyl-1-hydroxybutyl-ThPP + Enzyme N6-(lipoyl)lysine <=> [Dihydrolipoyllysine-residue (2-methylpropanoyl)transferase] S-(3-methylbutanoyl)dihydrolipoyllysine + Thiamin diphosphate (R07602, EC 1.2.4.4). Catalysed by 2-oxoisovalerate dehydrogenase E1 component subunit alpha: 144552547.
- Links Thiamin diphosphate + (S)-3-Methyl-2-oxopentanoic acid and 2-Methyl-1-hydroxybutyl-ThPP. (S)-3-Methyl-2-oxopentanoic acid + Thiamin diphosphate <=> 2-Methyl-1-hydroxybutyl-ThPP + CO2 (R07603, EC 1.2.4.4). Catalysed by 2-oxoisovalerate dehydrogenase E1 component subunit alpha: 144552547.
- Links 2-Methyl-1-hydroxybutyl-ThPP + Enzyme N6-(lipoyl)lysine and Thiamin diphosphate + [Dihydrolipoyllysine-residue (2-methylpropanoyl)transferase] S-(2-methylbutanoyl)dihydrolipoyllysine. 2-Methyl-1-hydroxybutyl-ThPP + Enzyme N6-(lipoyl)lysine <=> [Dihydrolipoyllysine-residue (2-methylpropanoyl)transferase] S-(2-methylbutanoyl)dihydrolipoyllysine + Thiamin diphosphate (R07604, EC 1.2.4.4). Catalysed by 2-oxoisovalerate dehydrogenase E1 component subunit alpha: 144552547.
